Pathway: Hormone signaling - Micromonas pusilla
KEGG pathway mpp04081
Organism: Micromonas pusilla (Eukaryotes > Plants > Green algae > Mamiellophyceae)
The steps and any description are KEGG's general ones. This genome's genes are matched to them by orthology.
Class: Environmental Information Processing > Signaling molecules and interaction

Interactions and regulation (reference wiring, genes placed by orthology)
* Key: -> activation, -| inhibition, => induced expression, =| repressed expression, --- binding, -+- dissociation, ..> indirect effect, -/- lost interaction, ... state change.
* 3',5'-Cyclic GMP -> MICPUCDRAFT_33413 [PRKG2]
* 3',5'-Cyclic AMP -> MICPUCDRAFT_31393 [PKA] group (MICPUCDRAFT_31393 [PKA], MICPUCDRAFT_3181 [PKA], MICPUCDRAFT_44677 [PKA], MICPUCDRAFT_5053 [PKA])

Genes
* MICPUCDRAFT_31393: uncharacterized protein [K04345; EC 2.7.11.11]
* MICPUCDRAFT_3181: uncharacterized protein [K04345; EC 2.7.11.11]
* MICPUCDRAFT_44677: uncharacterized protein [K04345; EC 2.7.11.11]
* MICPUCDRAFT_5053: uncharacterized protein [K04345; EC 2.7.11.11]
* MICPUCDRAFT_33413: uncharacterized protein [K19477; EC 2.7.11.12]
* MICPUCDRAFT_18732: uncharacterized protein [K07297]
